RNA biosynthesis > RNA polymerase II-dependent transcription > transcription elongation > ELONGATOR transcription elongation complex > component ELP1
Arabidopsis thaliana, MapMan bin assignment (PLAZA 5.0)

Identifier: 15.3.5.2.1
Parent bin: RNA biosynthesis > RNA polymerase II-dependent transcription > transcription elongation > ELONGATOR transcription elongation complex

Genes assigned to this bin (1):
- ABO1 (IKI3 family protein)
